# Tryptophan metabolism - Alistipes sp. dk3624
KEGG pathway ald00380
Organism: Alistipes sp. dk3624 (Prokaryotes > Bacteria > Bacteroidota > Alistipes)
The steps and any description are KEGG's general ones. This genome's genes are matched to them by orthology.
Class: Metabolism > Amino acid metabolism

Reactions:
- 3-Hydroxyanthranilate => Cinnavalininate. 2 3-Hydroxyanthranilate + 4 Oxygen <=> Cinnavalininate + 2 Superoxide + 2 Hydrogen peroxide + 2 H+ (R02670, EC 1.11.1.6). Catalysed by catalase: GFH31_02585.
- Indole-3-acetaldehyde => Indole-3-acetate. Indole-3-acetaldehyde + NAD+ + H2O <=> Indole-3-acetate + NADH + H+ (R02678, EC 1.2.1.3). Catalysed by aldehyde dehydrogenase (NAD+): GFH31_04605.
- 2-Oxoadipate => Glutaryl-CoA. 2-Oxoadipate + CoA + NAD+ <=> Glutaryl-CoA + CO2 + NADH + H+ (R01933, EC 1.2.1.-). Catalysed by dihydrolipoyl dehydrogenase: lpdA (GFH31_11510).
- 5-Hydroxyindoleacetaldehyde => 5-Hydroxyindoleacetate. 5-Hydroxyindoleacetaldehyde + NAD+ + H2O <=> 5-Hydroxyindoleacetate + H+ + NADH (R04903, EC 1.2.1.3). Catalysed by aldehyde dehydrogenase (NAD+): GFH31_04605.
